Fructose and mannose metabolism in Hoeflea sp. IMCC20628
Subsystem of KBase model GCF_001011155.1, a genome-scale metabolic model of Hoeflea sp. IMCC20628. It holds 7 reactions and 9 genes.
The model file names no subsystems; reactions are grouped by the subsystem or pathway that their identifiers have in BiGG, VMH, KEGG or MetaCyc, so a group may be only a fragment of its pathway.

- ATP + D-fructose-1-phosphate <-> ADP + H+ + D-fructose-1,6-bisphosphate in the cytosol. ATP:D-fructose-1-phosphate 6-phosphotransferase (EC 2.7.1.56), encoded by IMCC20628_RS07225.
- NADP + GDP-L-fucose <-> NADPH + H+ + GDP-4-dehydro-D-rhamnose in the cytosol. GDP-L-fucose:NADP+ 4-oxidoreductase (3,5-epimerizing) (EC 1.1.1.271), encoded by IMCC20628_RS18405.
- NAD + Sorbitol <-> NADH + H+ + D-Fructose in the cytosol. D-Glucitol:NAD+ 2-oxidoreductase (EC 1.1.1.124, 1.1.1.138, 1.1.1.14), encoded by IMCC20628_RS01230 and IMCC20628_RS04720 and IMCC20628_RS20415.
- NAD + D-Mannitol <-> NADH + H+ + D-Fructose in the cytosol. D-Mannitol:NAD+ 2-oxidoreductase (EC 1.1.1.11, 1.1.1.124, 1.1.1.138), encoded by IMCC20628_RS01225.
- D-mannose-6-phosphate <-> D-Mannose1-phosphate in the cytosol. D-Mannose 6-phosphate 1,6-phosphomutase (EC 5.4.2.8), encoded by IMCC20628_RS19930.
- GDP + D-Mannose1-phosphate <-> Phosphate + GDP-mannose in the cytosol. GDP:D-mannose-1-phosphate guanylyltransferase (EC 2.7.7.22), encoded by IMCC20628_RS19925.
- GDP-mannose -> H2O + GDP-4-dehydro-D-rhamnose in the cytosol. GDP-mannose 4,6-hydro-lyase (GDP-4-dehydro-6-deoxy-D-mannose-forming) (EC 4.2.1.47), encoded by IMCC20628_RS18400.